Monoterpenoid biosynthesis - Amborella trichopoda
KEGG pathway atr00902
Organism: Amborella trichopoda (Eukaryotes > Plants > Basal angiosperms > Amborella family)
Derived from the reference map by orthology, which does not show that the pathway is active here.
Class: Metabolism > Metabolism of terpenoids and polyketides

[Reactions]
- (6E)-8-Hydroxygeraniol => (6E)-8-Oxogeranial. (6E)-8-Hydroxygeraniol + 2 NADP+ <=> (6E)-8-Oxogeranial + 2 NADPH + 2 H+ (R08499, EC 1.1.1.324). Catalysed by 8-hydroxygeraniol dehydrogenase: 105421195, 18441230, 18441231.
- (-)-Menthone => (+)-Neomenthol. (+)-Neomenthol + NADP+ <=> (-)-Menthone + NADPH + H+ (R02548, EC 1.1.1.208). Catalysed by (+)-neomenthol dehydrogenase: 18425213.
